SNAP29: predicted functional interactions
Reactome functional interaction network. Organism: Homo sapiens.

SNAP29 has a predicted functional interaction (classifier score) with BET1 (0.95), EHD1 (0.91), EXOC1 (0.91), EXOC4 (0.89), NAPA (0.93), NAPB (0.92), NAPG (0.91), NSF (0.96), RAB3B (0.89), RHOB (0.89), SCFD1 (0.89), SEC22B (0.96), SNAP23 (0.99), SNAP25 (0.92), STX10 (0.95), STX11 (0.97), STX12 (0.99), STX16 (0.97), STX17 (0.95), STX18 (0.88), STX19 (0.92), STX1A (0.96), STX1B (0.92), STX2 (0.92), STX3 (0.96), STX4 (0.96), STX6 (0.96), STXBP5 (0.89), VAMP1 (0.94), VAMP2 (0.93), VAMP3 (0.91), VAMP7 (0.90), VPS45 (0.93), VTI1A (0.92), XPO1 (0.89), YKT6 (0.92).